A KEGG organism pathway
Organism: Methylobacterium aquaticum (Prokaryotes > Bacteria > Alphaproteobacteria > Methylobacterium)
Projected from a reference pathway through KEGG orthologs, so not all of it need apply to this organism.

[Reaction sequence 1]
Step 1: Sulfate <=> Adenylyl sulfate. ATP + Sulfate <=> Diphosphate + Adenylyl sulfate (R00529, EC 2.7.7.4). Catalysed by sulfate adenylyltransferase subunit 1: cysN (Maq22A_c18930); sulfate adenylyltransferase subunit 2: cysH (Maq22A_c18935).
Step 2: Adenylyl sulfate => 3'-Phosphoadenylyl sulfate. ATP + Adenylyl sulfate <=> ADP + 3'-Phosphoadenylyl sulfate (R00509, EC 2.7.1.25). Catalysed by adenylylsulfate kinase: cysC (Maq22A_c22610).
Step 3: 3'-Phosphoadenylyl sulfate => Sulfite. Thioredoxin + 3'-Phosphoadenylyl sulfate <=> Thioredoxin disulfide + Sulfite + Adenosine 3',5'-bisphosphate (R02021, EC 1.8.4.8). Catalysed by phosphoadenosine phosphosulfate reductase: cysH (Maq22A_c18940).
Step 4: Sulfite <=> Hydrogen sulfide. Hydrogen sulfide + 3 NADP+ + 3 H2O <=> Sulfite + 3 NADPH + 3 H+ (R00858, EC 1.8.1.2). Catalysed by sulfite reductase (NADPH) flavoprotein alpha-component: cysJ (Maq22A_c03275), cysJ (Maq22A_c18950); sulfite reductase (NADPH) hemoprotein beta-component: cysI (Maq22A_c18955).

[Further reactions]
3'-Phosphoadenylyl sulfate => Adenylyl sulfate. 3'-Phosphoadenylyl sulfate + H2O <=> Adenylyl sulfate + Orthophosphate (R00508, EC 3.1.3.7). Catalysed by 3'(2'), 5'-bisphosphate nucleotidase: cysQ (Maq22A_c25845).
Sulfite => Sulfate. Sulfite + Oxygen + H2O <=> Sulfate + Hydrogen peroxide (R00533, EC 1.8.3.1). Catalysed by sulfite oxidase: Maq22A_c18140.
Alkanesulfonate => Sulfite. Alkanesulfonate + Reduced FMN + Oxygen <=> Aldehyde + FMN + Sulfite + H2O (R07210, EC 1.14.14.5). Catalysed by FMN reductase: Maq22A_c11880, Maq22A_c20950; alkanesulfonate monooxygenase: Maq22A_c11860.
Methanesulfonic acid => Sulfite. Methanesulfonic acid + Reduced FMN + Oxygen <=> FMN + Sulfite + H2O + Formaldehyde (R10206, EC 1.14.14.34, 1.14.14.5). Catalysed by FMN reductase: Maq22A_c11880, Maq22A_c20950; alkanesulfonate monooxygenase: Maq22A_c11860.

[Other genes on the map]
cysU (Maq22A_c18925): sulfate/thiosulfate transporter subunit [K02046]
cysW (Maq22A_c18920): sulfate/thiosulfate transporter permeasesubunit [K02047]
cysA (Maq22A_c18915): sulfate ABC transporter ATP-binding protein [K02045; EC 7.3.2.3]
tauA (Maq22A_c21435): taurine ABC transporter substrate-binding protein [K15551]
tauC (Maq22A_c21450): taurine ABC transporter permease [K15552]
tauB (Maq22A_c21445): ABC transporter related [K10831; EC 7.6.2.7]
tauA (Maq22A_1p31415): ABC transporter substrate-binding protein [K15553]
tauA (Maq22A_2p40795): ABC transporter substrate-binding protein [K15553]
tauA (Maq22A_c01060): ABC transporter substrate-binding protein [K15553]
tauA (Maq22A_c01235): ABC transporter substrate-binding protein [K15553]
tauA (Maq22A_c06265): sulfonate ABC transporter substrate-binding protein [K15553]
tauA (Maq22A_c11235): metal ABC transporter substrate-binding protein [K15553]
tauA (Maq22A_c11875): ABC transporter substrate-binding protein [K15553]
tauA (Maq22A_c25165): nitrate ABC transporter substrate-binding protein [K15553]
tauA (Maq22A_c26330): nitrate ABC transporter substrate-binding protein [K15553]
tauC (Maq22A_2p40785): ABC transporter permease [K15554]
tauC (Maq22A_c01070): ABC transporter permease [K15554]
tauC (Maq22A_c01240): ABC transporter permease [K15554]
tauC (Maq22A_c06260): ABC transporter permease [K15554]
tauC (Maq22A_c11870): ABC transporter permease [K15554]
tauC (Maq22A_c25160): nitrate ABC transporter permease [K15554]
tauC (Maq22A_c26325): ABC transporter permease [K15554]
tauB (Maq22A_2p40790): ABC transporter ATP-binding protein [K15555; EC 7.6.2.14]
tauB (Maq22A_c01065): ABC transporter [K15555; EC 7.6.2.14]
tauB (Maq22A_c01245): mannosyltransferase [K15555; EC 7.6.2.14]
tauB (Maq22A_c06255): nitrate ABC transporter ATPase [K15555; EC 7.6.2.14]
tauB (Maq22A_c11865): aliphatic sulfonate ABC transporter ATP-binding protein [K15555; EC 7.6.2.14]
tauB (Maq22A_c25155): ABC transporter [K15555; EC 7.6.2.14]
tauB (Maq22A_c26320): ABC transporter [K15555; EC 7.6.2.14]
Maq22A_c20565: cytochrome

The pathway described above: Sulfur metabolism - Methylobacterium aquaticum
KEGG pathway maqu00920
Class: Metabolism > Energy metabolism

[Modules complete in this genome]
Cysteine biosynthesis, serine => cysteine (M00021)
Assimilatory sulfate reduction, sulfate => H2S (M00176)
Sulfide oxidation, sulfide => sulfur (M00985)
